Organism: Desulfocapsa sulfexigens DSM 10523, genome GCF_000341395.1 (Thermodesulfobacteriota); 6 of 9 orthologous groups of one pathway present.

- NadB, Aspartate oxidase (COG0029; EC 1.4.3.16): UWK_RS05515 (WP_015403369.1, 549 aa)
- NadA, Quinolinate synthase (COG0379; EC 2.5.1.72): UWK_RS09615 (WP_015404176.1, 366 aa)
- NadC, Nicotinate-nucleotide pyrophosphorylase (COG0157; EC 2.4.2.19): UWK_RS00905 (WP_015402464.1, 280 aa)
- NadD, Nicotinate mononucleotide adenylyltransferase (COG1057; EC 2.7.7.18): UWK_RS13950 (WP_015405029.1, 214 aa)
- NadE, NAD+ synthase (COG0171; EC 6.3.1.5): UWK_RS01875 (WP_041916554.1, 548 aa)
- PncC, Nicotinamide mononucleotide deamidase (COG1546; EC 3.5.1.42): UWK_RS01950 (WP_015402667.1, 413 aa)
Not found in this genome: PncB (COG1488), NadR (COG1056), NadR3 (COG3172)

Pathway or system: NAD biosynthesis.
